Organism: Rhodospirillum rubrum ATCC 11170. Proteins placed by automatic annotation (unreviewed entries).

Member: gamma-glutamyltransferase (EC 2.3.2.2); glutathione gamma-glutamate hydrolase (EC 3.4.19.13). Genes: Rru_A0385 (Q2RXF5)
  an N-terminal (5-L-glutamyl)-[peptide] + an alpha-amino acid = 5-L-glutamyl amino acid + an N-terminal L-alpha-aminoacyl-[peptide] [RHEA:23904]
  an S-substituted glutathione + H2O = an S-substituted L-cysteinylglycine + L-glutamate [RHEA:59468]
  glutathione + H2O = L-cysteinylglycine + L-glutamate [RHEA:28807]

Pathway: glutathione metabolism (sulfur metabolism) in Rhodospirillum rubrum ATCC 11170.
